1-deoxy-D-xylulose 5-phosphate biosynthesis in Neokomagataea tanensis

Class: Metabolic intermediate biosynthesis. Proteins placed by automatic annotation (unreviewed entries).

Sub-pathway: 1-deoxy-D-xylulose 5-phosphate from D-glyceraldehyde 3-phosphate and pyruvate
Step 1 of 1: 1-deoxy-D-xylulose-5-phosphate synthase (EC 2.2.1.7). Genes: dxs (D5366_00875, A0A4Y6V1X6)
  D-glyceraldehyde 3-phosphate + pyruvate + H(+) = 1-deoxy-D-xylulose 5-phosphate + CO2 [RHEA:12605]
